Purine metabolism - Candidatus Nanogingivalaceae bacterium JCVI_28_bin.11
KEGG pathway nbj00230
Organism: Candidatus Nanogingivalaceae bacterium JCVI_28_bin.11 (Prokaryotes > Bacteria > Bacteria incertae sedis > unclassified Nanogingivalaceae)
Derived from the reference map by orthology, which does not show that the pathway is active here.
Only part of this genome's gene assignments is listed here.
Class: Metabolism > Nucleotide metabolism

Reactions
- Carbamoyl phosphate => HCO3- + Ammonia. ATP + Ammonia + HCO3- <=> ADP + Carbamoyl phosphate + H2O (R00150, EC 2.7.2.2). Catalysed by carbamate kinase: arcC (HXK95_002890).
- ATP => dATP. ATP + Formate <=> dATP + CO2 + H2O (R11634, EC 1.1.98.6). Catalysed by ribonucleoside-triphosphate reductase (formate): nrdD (HXK95_001855).
- GTP => dGTP. GTP + Formate <=> dGTP + CO2 + H2O (R11633, EC 1.1.98.6). Catalysed by ribonucleoside-triphosphate reductase (formate): nrdD.
